A KEGG organism pathway
Organism: Litchfieldia suaedae (Prokaryotes > Bacteria > Bacilli > Litchfieldia)
Genes are placed on KEGG's reference pathway by orthology. The organism may not use every step.

## Reactions
* L-Aspartate => L-Asparagine. ATP + L-Aspartate + Ammonia <=> AMP + Diphosphate + L-Asparagine (R00483, EC 6.3.1.1). Catalysed by aspartate--ammonia ligase: IM538_08360.
* L-Asparagine => L-Aspartate. L-Asparagine + H2O <=> L-Aspartate + Ammonia (R00485, EC 3.5.1.1). Catalysed by L-asparaginase: IM538_15890.
* 3-Cyano-L-alanine => gamma-Glutamyl-beta-cyanoalanine. 3-Cyano-L-alanine + L-Glutamate <=> gamma-Glutamyl-beta-cyanoalanine + H2O (R03970, EC 2.3.2.2). Catalysed by gamma-glutamyltranspeptidase / glutathione hydrolase: ggt (IM538_22420).
* 3-Aminopropiononitrile => gamma-Glutamyl-beta-aminopropiononitrile. 3-Aminopropiononitrile + L-Glutamate <=> gamma-Glutamyl-beta-aminopropiononitrile + H2O (R03971, EC 2.3.2.2). Catalysed by gamma-glutamyltranspeptidase / glutathione hydrolase: ggt.
* Glycine <=> L-Serine. 5,10-Methylenetetrahydrofolate + Glycine + H2O <=> Tetrahydrofolate + L-Serine (R00945, EC 2.1.2.1). Catalysed by glycine hydroxymethyltransferase: IM538_22615.

The pathway described above: Cyanoamino acid metabolism - Litchfieldia suaedae
KEGG pathway csua00460
Class: Metabolism > Metabolism of other amino acids
